# Starch and sucrose metabolism - Brachybacterium sp. SGAir0954
KEGG pathway brr00500
Organism: Brachybacterium sp. SGAir0954 (Prokaryotes > Bacteria > Actinomycetota > Brachybacterium)
The steps and any description are KEGG's general ones. This genome's genes are matched to them by orthology.
Class: Metabolism > Carbohydrate metabolism

[Trehalose biosynthesis, D-glucose-1P => trehalose (module M00565, partly present)]
1. D-Glucose 1-phosphate => ADP-glucose. ATP + D-Glucose 1-phosphate <=> Diphosphate + ADP-glucose (R00948, EC 2.7.7.27). Catalysed by glucose-1-phosphate adenylyltransferase: glgC (C1N80_11015).
2. ADP-glucose => Amylose. Reaction R02421. No gene is listed for this step.
3. Amylose <=> Starch (R02110, EC 2.4.1.18). Catalysed by 1,4-alpha-glucan branching enzyme: C1N80_09330.
4. Starch => Maltodextrin. Starch + n H2O <=> (n+1) Maltodextrin (R11261, EC 3.2.1.68). Catalysed by isoamylase: glgX (C1N80_12030).
5. Maltodextrin <=> 1-alpha-D-[(1->4)-alpha-D-Glucosyl](n-1)-alpha-D-glucopyranoside (R01824, EC 5.4.99.15). Catalysed by (1->4)-alpha-D-glucan 1-alpha-D-glucosylmutase: treY (C1N80_12035).
6. 1-alpha-D-[(1->4)-alpha-D-Glucosyl](n-1)-alpha-D-glucopyranoside => alpha,alpha-Trehalose. 1-alpha-D-[(1->4)-alpha-D-Glucosyl](n-1)-alpha-D-glucopyranoside + H2O <=> alpha,alpha-Trehalose + Maltodextrin (R11256, EC 3.2.1.141). Catalysed by maltooligosyltrehalose trehalohydrolase: treZ (C1N80_12040).

[Glycogen degradation, glycogen => glucose-6P (module M00855, partly present)]
1. Starch => D-Glucose 1-phosphate. Starch + Orthophosphate <=> Amylose + D-Glucose 1-phosphate (R02111, EC 2.4.1.1). Catalysed by glycogen phosphorylase: C1N80_13085; 4-alpha-glucanotransferase: malQ (C1N80_12285).
2. D-Glucose 1-phosphate <=> D-Glucose 6-phosphate (R08639, EC 5.4.2.2). Catalysed by phosphoglucomutase: C1N80_15160.

[Further reactions]
- D-Glucose 1-phosphate => UDP-glucose. UTP + D-Glucose 1-phosphate <=> Diphosphate + UDP-glucose (R00289, EC 2.7.7.9). Catalysed by UTP--glucose-1-phosphate uridylyltransferase: C1N80_10275.
- D-Glucose => D-Glucose 6-phosphate. ATP + D-Glucose <=> ADP + D-Glucose 6-phosphate (R00299, EC 2.7.1.2). Catalysed by glucokinase: C1N80_11810.
- alpha,alpha-Trehalose => D-Glucose + beta-D-Glucose 1-phosphate. alpha,alpha-Trehalose + Orthophosphate <=> D-Glucose + beta-D-Glucose 1-phosphate (R02727, EC 2.4.1.64). Catalysed by alpha,alpha-trehalose phosphorylase: C1N80_14200.
- D-Glucose 6-phosphate <=> D-Fructose 6-phosphate (R00771, EC 5.3.1.9). Catalysed by glucose-6-phosphate isomerase: C1N80_13315.
- UDP-glucose + D-Glucose 6-phosphate => alpha,alpha'-Trehalose 6-phosphate. UDP-glucose + alpha-D-Glucose 6-phosphate <=> UDP + alpha,alpha'-Trehalose 6-phosphate (R02737, EC 2.4.1.15). Catalysed by trehalose 6-phosphate synthase/phosphatase: C1N80_09175.
- alpha,alpha'-Trehalose 6-phosphate => alpha,alpha-Trehalose. alpha,alpha'-Trehalose 6-phosphate + H2O <=> alpha,alpha-Trehalose + Orthophosphate (R02778, EC 3.1.3.12). Catalysed by trehalose 6-phosphate synthase/phosphatase: C1N80_09175.
- D-Glucose 1-phosphate + ADP-glucose => alpha-Maltose 1-phosphate. ADP-glucose + D-Glucose 1-phosphate <=> ADP + alpha-Maltose 1-phosphate (R11530, EC 2.4.1.342). Catalysed by alpha-maltose-1-phosphate synthase: C1N80_11020.
- alpha-Maltose 1-phosphate => Amylose. alpha-Maltose 1-phosphate + Amylose(n) <=> Orthophosphate + Amylose(n+2) (R09994, EC 2.4.99.16). Catalysed by starch synthase (maltosyl-transferring): C1N80_09335.
- Cellobiose => D-Glucose. Cellobiose + H2O <=> 2 D-Glucose (R00306, EC 3.2.1.21). Catalysed by beta-glucosidase: C1N80_02185, C1N80_04400; beta-glucosidase: C1N80_00805.
- Cellodextrin => Cellobiose + D-Glucose. Cellodextrin + (n-2) H2O <=> (n-2) D-Glucose + Cellobiose (R02887, EC 3.2.1.21). Catalysed by beta-glucosidase: C1N80_02185, C1N80_04400; beta-glucosidase: C1N80_00805.
- Starch <=> Dextrin + Maltose (R02112, EC 3.2.1.1, 3.2.1.133). Catalysed by alpha-amylase: C1N80_03515; cyclomaltodextrinase / maltogenic alpha-amylase / neopullulanase: C1N80_03700; maltose alpha-D-glucosyltransferase / alpha-amylase: treS (C1N80_15015).
- Maltose => D-Glucose. Maltose + H2O <=> 2 D-Glucose (R00028, EC 3.2.1.20). Catalysed by alpha-glucosidase: C1N80_12830, C1N80_12835, C1N80_10150.
- Maltose <=> alpha,alpha-Trehalose (R01557, EC 5.4.99.16). Catalysed by maltose alpha-D-glucosyltransferase / alpha-amylase: treS.
- Maltose => D-Glucose + Amylose. Amylose + n D-Glucose <=> n Maltose (R05196, EC 2.4.1.25). Catalysed by 4-alpha-glucanotransferase: malQ.
- Maltose => alpha-Maltose 1-phosphate. ATP + Maltose <=> ADP + alpha-Maltose 1-phosphate (R09945, EC 2.7.1.175). Catalysed by maltokinase: C1N80_05575.
- Cyclomaltodextrin => Maltodextrin. Cyclomaltodextrin + H2O <=> Maltodextrin (R03122, EC 3.2.1.54). Catalysed by cyclomaltodextrinase / maltogenic alpha-amylase / neopullulanase: C1N80_03700.
- Maltodextrin => Maltose. Maltodextrin + H2O <=> Maltose (R11262, EC 3.2.1.1, 3.2.1.133). Catalysed by alpha-amylase: C1N80_03515; cyclomaltodextrinase / maltogenic alpha-amylase / neopullulanase: C1N80_03700; maltose alpha-D-glucosyltransferase / alpha-amylase: treS.
- Sucrose => D-Glucose + D-Fructose. Sucrose + H2O <=> D-Fructose + D-Glucose (R00801, EC 3.2.1.20, 3.2.1.26). Catalysed by alpha-glucosidase: C1N80_12830, C1N80_12835, C1N80_10150; beta-fructofuranosidase: C1N80_01885, C1N80_02610.
- D-Fructose => D-Fructose 6-phosphate. ATP + D-Fructose <=> ADP + D-Fructose 6-phosphate (R00760, EC 2.7.1.4). Catalysed by fructokinase: C1N80_07440.
- Sucrose 6-phosphate => D-Fructose + D-Glucose 6-phosphate. Sucrose 6-phosphate + H2O <=> D-Fructose + D-Glucose 6-phosphate (R03921, EC 3.2.1.26). Catalysed by beta-fructofuranosidase: C1N80_01885, C1N80_02610.
- Sucrose => Levan + D-Glucose. D-Glucose + Levan <=> Sucrose + Levan (R05140, EC 2.4.1.10). Catalysed by levansucrase: C1N80_02640.
- beta-D-Glucoside => D-Glucose. beta-D-Glucoside + H2O <=> D-Glucose + ROH (R03527, EC 3.2.1.21). Catalysed by beta-glucosidase: C1N80_02185, C1N80_04400; beta-glucosidase: C1N80_00805.
